# Amino sugar and nucleotide sugar metabolism - Kozakia baliensis
KEGG pathway kba00520
Organism: Kozakia baliensis (Prokaryotes > Bacteria > Alphaproteobacteria > Kozakia)
Genes are placed on KEGG's reference pathway by orthology. The organism may not use every step.
Only part of this genome's gene assignments is listed here.
Class: Metabolism > Glycan biosynthesis and metabolism

UDP-MurNAc biosynthesis, Fru-6P => UDP-MurNAc (module M00995, complete in this genome):
1. D-Fructose 6-phosphate => D-Glucosamine 6-phosphate. L-Glutamine + D-Fructose 6-phosphate <=> L-Glutamate + D-Glucosamine 6-phosphate (R00768, EC 2.6.1.16). Catalysed by glutamine---fructose-6-phosphate transaminase (isomerizing): A0U89_07455.
2. D-Glucosamine 6-phosphate <=> alpha-D-Glucosamine 1-phosphate. alpha-D-Glucosamine 1-phosphate <=> D-Glucosamine 6-phosphate (R02060, EC 5.4.2.10). Catalysed by phosphoglucosamine mutase: A0U89_03065.
3. alpha-D-Glucosamine 1-phosphate => N-Acetyl-alpha-D-glucosamine 1-phosphate. Acetyl-CoA + alpha-D-Glucosamine 1-phosphate <=> CoA + N-Acetyl-alpha-D-glucosamine 1-phosphate (R05332, EC 2.3.1.157). Catalysed by bifunctional UDP-N-acetylglucosamine pyrophosphorylase / glucosamine-1-phosphate N-acetyltransferase: glmU (A0U89_07450).
4. N-Acetyl-alpha-D-glucosamine 1-phosphate => UDP-N-acetyl-alpha-D-glucosamine. UTP + N-Acetyl-alpha-D-glucosamine 1-phosphate <=> Diphosphate + UDP-N-acetyl-alpha-D-glucosamine (R00416, EC 2.7.7.23). Catalysed by bifunctional UDP-N-acetylglucosamine pyrophosphorylase / glucosamine-1-phosphate N-acetyltransferase: glmU.
5. UDP-N-acetyl-alpha-D-glucosamine => UDP-N-acetyl-3-(1-carboxyvinyl)-D-glucosamine. Phosphoenolpyruvate + UDP-N-acetyl-alpha-D-glucosamine <=> UDP-N-acetyl-3-(1-carboxyvinyl)-D-glucosamine + Orthophosphate (R00660, EC 2.5.1.7). Catalysed by UDP-N-acetylglucosamine 1-carboxyvinyltransferase: A0U89_12060.
6. UDP-N-acetyl-3-(1-carboxyvinyl)-D-glucosamine => UDP-N-acetylmuramate. UDP-N-acetylmuramate + NAD+ <=> UDP-N-acetyl-3-(1-carboxyvinyl)-D-glucosamine + NADH + H+ (R03191, EC 1.3.1.98). Catalysed by UDP-N-acetylmuramate dehydrogenase: A0U89_08280. Alternatively: UDP-N-acetylmuramate + NADP+ <=> UDP-N-acetyl-3-(1-carboxyvinyl)-D-glucosamine + NADPH + H+ (R03192, EC 1.3.1.98). Catalysed by UDP-N-acetylmuramate dehydrogenase: A0U89_08280.

UDP-Glc biosynthesis, Glc => UDP-Glc (module M00549, complete in this genome):
1. alpha-D-Glucose => alpha-D-Glucose 6-phosphate. ATP + alpha-D-Glucose <=> ADP + alpha-D-Glucose 6-phosphate (R01786, EC 2.7.1.2). Catalysed by glucokinase: A0U89_07340.
2. alpha-D-Glucose 6-phosphate <=> D-Glucose 1-phosphate. D-Glucose 1-phosphate <=> alpha-D-Glucose 6-phosphate (R00959, EC 5.4.2.2). Catalysed by phosphoglucomutase: A0U89_11495.
3. D-Glucose 1-phosphate <=> UDP-glucose. UTP + D-Glucose 1-phosphate <=> Diphosphate + UDP-glucose (R00289, EC 2.7.7.9). Catalysed by UTP--glucose-1-phosphate uridylyltransferase: A0U89_07680.

GDP-Man biosynthesis, Fru-6P => GDP-Man (module M01000, complete in this genome):
1. D-Fructose 6-phosphate <=> D-Mannose 6-phosphate. D-Mannose 6-phosphate <=> D-Fructose 6-phosphate (R00772, EC 5.3.1.8). Catalysed by mannose-1-phosphate guanylyltransferase / mannose-6-phosphate isomerase: cpsB (A0U89_04185).
2. D-Mannose 6-phosphate <=> D-Mannose 1-phosphate (R01818, EC 5.4.2.8). Catalysed by phosphomannomutase: A0U89_07675, A0U89_08715.
3. D-Mannose 1-phosphate <=> GDP-mannose. GTP + D-Mannose 1-phosphate <=> Diphosphate + GDP-mannose (R00885, EC 2.7.7.13). Catalysed by mannose-1-phosphate guanylyltransferase / mannose-6-phosphate isomerase: cpsB.

UDP-GlcA/GalA biosynthesis, UDP-Glc => UDP-GlcA => UDP-GalA (module M00999, complete in this genome):
1. UDP-glucose => UDP-glucuronate. UDP-glucose + H2O + 2 NAD+ <=> UDP-glucuronate + 2 NADH + 2 H+ (R00286, EC 1.1.1.22). Catalysed by UDPglucose 6-dehydrogenase: A0U89_05115.
2. UDP-glucuronate <=> UDP-D-galacturonate (R01385, EC 5.1.3.6). Catalysed by UDP-glucuronate 4-epimerase: A0U89_12300.

Further reactions:
* 1,6-Anhydro-N-acetyl-beta-muramate => N-Acetylmuramic acid 6-phosphate. ATP + 1,6-Anhydro-N-acetyl-beta-muramate + H2O <=> ADP + N-Acetylmuramic acid 6-phosphate (R12755, EC 2.7.1.170). Catalysed by anhydro-N-acetylmuramic acid kinase: A0U89_06410.
* N-Acetyl-D-glucosamine => N-Acetyl-D-glucosamine 6-phosphate. ATP + N-Acetyl-D-glucosamine <=> ADP + N-Acetyl-D-glucosamine 6-phosphate (R01201, EC 2.7.1.59). Catalysed by N-acetylglucosamine kinase: A0U89_15625.
* UDP-glucose <=> UDP-alpha-D-galactose (R00291, EC 5.1.3.2). Catalysed by UDP-glucose 4-epimerase: A0U89_06215.
* D-Glucosamine 6-phosphate => D-Fructose 6-phosphate. D-Glucosamine 6-phosphate + H2O <=> D-Fructose 6-phosphate + Ammonia (R00765, EC 3.5.99.6). Catalysed by glucosamine-6-phosphate deaminase: A0U89_15605.
* N-Acetyl-D-glucosamine 6-phosphate => D-Glucosamine 6-phosphate. N-Acetyl-D-glucosamine 6-phosphate + H2O <=> D-Glucosamine 6-phosphate + Acetate (R02059, EC 3.5.1.25). Catalysed by N-acetylglucosamine-6-phosphate deacetylase: A0U89_15635.
* D-Glucosamine => D-Glucosamine 6-phosphate. ATP + D-Glucosamine <=> ADP + D-Glucosamine 6-phosphate (R01961, EC 2.7.1.8). Catalysed by glucosamine kinase: A0U89_06360.
* Chitobiose => N-Acetyl-D-glucosamine. Chitobiose + H2O <=> 2 N-Acetyl-D-glucosamine (R00022, EC 3.2.1.52). Catalysed by hexosaminidase: A0U89_15610.
* N-Acetylmuramic acid 6-phosphate <=> N-Acetyl-D-glucosamine 6-phosphate. (R)-Lactate + N-Acetyl-D-glucosamine 6-phosphate <=> N-Acetylmuramic acid 6-phosphate + H2O (R08555, EC 4.2.1.126). Catalysed by N-acetylmuramic acid 6-phosphate etherase: A0U89_06405.
* alpha-D-Glucose 6-phosphate <=> beta-D-Fructose 6-phosphate (R02740, EC 5.3.1.9). Catalysed by transaldolase / glucose-6-phosphate isomerase: A0U89_03135.
* alpha-D-Glucose 6-phosphate <=> D-Fructose 6-phosphate (R13199, EC 5.3.1.9). Catalysed by transaldolase / glucose-6-phosphate isomerase: A0U89_03135.
* D-Glucose 1-phosphate => dTDP-glucose. dTTP + D-Glucose 1-phosphate <=> Diphosphate + dTDP-glucose (R02328, EC 2.7.7.24). Catalysed by glucose-1-phosphate thymidylyltransferase: A0U89_00010.
* 1,4-beta-D-Xylan => D-Xylose. D-Xylose + 1,4-beta-D-Xylan <=> 1,4-beta-D-Xylan + H2O (R01433, EC 3.2.1.37). Catalysed by xylan 1,4-beta-xylosidase: A0U89_06525.
* D-Fructose => D-Fructose 6-phosphate. ATP + D-Fructose <=> ADP + D-Fructose 6-phosphate (R00760, EC 2.7.1.4). Catalysed by fructokinase: A0U89_04630.

Modules complete in this genome:
* UDP-Glc biosynthesis, Glc => UDP-Glc (M00549)
* UDP-GlcNAc biosynthesis, prokaryotes, Fru-6P => UDP-GlcNAc (M00909)
* UDP-MurNAc biosynthesis, Fru-6P => UDP-MurNAc (M00995)
* UDP-GlcA/GalA biosynthesis, UDP-Glc => UDP-GlcA => UDP-GalA (M00999)
* GDP-Man biosynthesis, Fru-6P => GDP-Man (M01000)
